Novobiocin biosynthesis - Nitratireductor mangrovi
KEGG pathway niy00401
Organism: Nitratireductor mangrovi (Prokaryotes > Bacteria > Alphaproteobacteria > Nitratireductor)
Derived from the reference map by orthology, which does not show that the pathway is active here.
Class: Metabolism > Biosynthesis of other secondary metabolites

Reactions:
* L-Tyrosine <=> 3-(4-Hydroxyphenyl)pyruvate. L-Tyrosine + 2-Oxoglutarate <=> 3-(4-Hydroxyphenyl)pyruvate + L-Glutamate (R00734, EC 2.6.1.1, 2.6.1.9). Catalysed by aspartate aminotransferase: FQ775_17210; histidinol-phosphate aminotransferase: FQ775_23000, FQ775_23095.
* Prephenate => 3-(4-Hydroxyphenyl)pyruvate. Prephenate + NAD+ <=> 3-(4-Hydroxyphenyl)pyruvate + CO2 + NADH + H+ (R01728, EC 1.3.1.12). Catalysed by cyclohexadieny/prephenate dehydrogenase: FQ775_22995.
